# Base excision repair - Streptomyces fradiae
KEGG pathway sfb03410
Organism: Streptomyces fradiae (Prokaryotes > Bacteria > Actinomycetota > Streptomyces)
Projected from a reference pathway through KEGG orthologs, so not all of it need apply to this organism.
Only part of this genome's gene assignments is listed here.
Class: Genetic Information Processing > Replication and repair

Genes
* xth (CP974_12100): exodeoxyribonuclease III [K01142; EC 3.1.11.2]
* xth (CP974_26070): exodeoxyribonuclease III [K01142; EC 3.1.11.2]
* CP974_07140: deoxyribonuclease IV [K01151; EC 3.1.21.2]
* CP974_20370: DNA-3-methyladenine glycosylase I [K01246; EC 3.2.2.20]
* ligA (CP974_21955): NAD-dependent DNA ligase LigA [K01972; EC 6.5.1.2]
* polA (CP974_06620): DNA polymerase I [K02335; EC 2.7.7.7]
* CP974_17030: A/G-specific adenine glycosylase [K03575; EC 3.2.2.31]
* CP974_02155: uracil-DNA glycosylase [K03648; EC 3.2.2.27]
* CP974_03200: uracil-DNA glycosylase [K03648; EC 3.2.2.27]
* CP974_02925: G/U mismatch-specific DNA glycosylase [K03649; EC 3.2.2.28]
* CP974_05295: DNA-3-methyladenine glycosylase [K03652; EC 3.2.2.21]
* CP974_09580: Fpg/Nei family DNA glycosylase [K05522; EC 3.2.2.-, 4.2.99.18]
* CP974_23040: Fpg/Nei family DNA glycosylase [K05522; EC 3.2.2.-, 4.2.99.18]
* CP974_22325: bifunctional DNA-formamidopyrimidine glycosylase/DNA-(apurinic or apyrimidinic site) lyase [K10563; EC 3.2.2.23, 4.2.99.18]
* CP974_27775: Fpg/Nei family DNA glycosylase [K10563; EC 3.2.2.23, 4.2.99.18]
* nth (CP974_16375): endonuclease III [K10773; EC 3.2.2.-, 4.2.99.18]
* CP974_26225: DNA-3-methyladenine glycosylase 2 family protein [K13529; EC 3.2.2.21]
* CP974_01065: uracil-DNA glycosylase [K21929; EC 3.2.2.27]
